Organism: Zea mays Il14H
Source: MaizeGDB_E2P2_Il14H E2P2 pathway table (computationally predicted pathway/genome database)

Reactions in order:
1. protoheme + (2E,6E)-farnesyl diphosphate + H2O => ferroheme o + diphosphate (EC 2.5.1.141)
   enzyme: heme o synthase, encoded by Zm00028ab005580, Zm00028ab412790
2. ferroheme o + H2O + an oxidized electron carrier => ferroheme i + a reduced two electron carrier
   no enzyme is linked to this step in the database
3. ferroheme i + H2O + an oxidized electron carrier => hydroxyferroheme i + a reduced two electron carrier
   no enzyme is linked to this step in the database
4. hydroxyferroheme i => ferroheme a + H2O (spontaneous)

Genes (2): Zm00028ab005580, Zm00028ab412790

The pathway described above is: heme a biosynthesis

Identifier: PWY-7856
Pathway class: Heme Biosynthesis
Linked pathways: protoheme -> heme b biosynthesis II (oxygen-independent) -> heme b biosynthesis I (aerobic)
Evidence in the reference record: experimental
